Tyrosine metabolism in Kriegella aquimaris DSM 19886
Subsystem of EMBL GEMs Kriegella aquimaris DSM 19886, a genome-scale metabolic model of Kriegella aquimaris DSM 19886. It holds 6 reactions and 5 genes.
The model file names no subsystems; reactions are grouped by the subsystem or pathway that their identifiers have in BiGG, VMH, KEGG or MetaCyc, so a group may be only a fragment of its pathway.

- 3-(4-Hydroxyphenyl)pyruvate + O2 => CO2 + Homogentisate in the cytosol. 4 Hydroxyphenylpyruvateoxygen oxidoreductase (EC 1.13.11.27), encoded by WP_089886662.1.
- O2 + Homogentisate => H+ + 4 Maleylacetoacetate in the cytosol. Homogentisateoxygen 1 2 oxidoreductase  decyclizing (EC 1.13.11.5), encoded by WP_089892491.1.
- 4 Maleylacetoacetate => 4 Fumarylacetoacetate in the cytosol. Maleylacetoacetate isomerase (EC 5.2.1.2), no gene assigned.
- H2O + 4 Fumarylacetoacetate => Acetoacetate + Fumarate + H+ in the cytosol. Fumarylacetoacetase (EC 3.7.1.2), encoded by WP_089885502.1.
- 2-Hydroxyhepta-2-4-dienedioate <=> 2-Oxohept-3-ene-1,7-dioate in the cytosol. 2-hydroxyhepta-2,4-diene-1,7-dioate isomerase, encoded by WP_089894885.1.
- H2O + 2-Oxohept-3-ene-1,7-dioate => 2,4-Dihydroxyhept-2-enedioate in the cytosol. 2-oxo-hept-3-ene-1,7-dioate hydratase (EC 4.2.1.-), encoded by WP_089886918.1.

Genes: WP_089886662.1, WP_089885502.1, WP_089892491.1, WP_089894885.1, WP_089886918.1